# NRG2
Organism: Equus caballus

Receptors in cell-cell communication lists:
- ERBB3: listed by ConnectomeDB2025; inferred from the human pair; PMID 9168114, 9168115
- ERBB4: listed by ConnectomeDB2025; inferred from the human pair; PMID 9168114, 9168115